Organism: Pseudohoeflea suaedae. Proteins placed by automatic annotation (unreviewed entries).

Member: glucose-6-phosphate isomerase (EC 5.3.1.9). Genes: pgi (E2A64_03295, A0A4R5PQI1)
  alpha-D-glucose 6-phosphate = beta-D-fructose 6-phosphate [RHEA:11816]
Member: triose-phosphate isomerase (EC 5.3.1.1). Genes: tpiA (E2A64_12990, A0A4R5PKF7), E2A64_08315 (A0A4R5PPN7)
  D-glyceraldehyde 3-phosphate = dihydroxyacetone phosphate [RHEA:18585]
Member: phosphoenolpyruvate carboxykinase (ATP) (EC 4.1.1.49). Genes: pckA (E2A64_01480, A0A4R5PLT4)
  oxaloacetate + ATP = phosphoenolpyruvate + ADP + CO2 [RHEA:18617]
Member: pyruvate carboxylase (EC 6.4.1.1). Genes: pyc (E2A64_00240, A0A4R5PL16)
  hydrogencarbonate + pyruvate + ATP = oxaloacetate + ADP + phosphate + H(+) [RHEA:20844]

Pathway: gluconeogenesis (carbohydrate biosynthesis) in Pseudohoeflea suaedae.
